# Lipid metabolism > glycerolipid biosynthesis > phosphatidylserine

Organism: Carica papaya
Source: MapMan bin assignment (PLAZA 5.0)

Lipid metabolism > glycerolipid biosynthesis > phosphatidylserine > base-exchange pathway (1):
Cpa.g.sc65.87

Identifier: 5.2.6
Parent bin: Lipid metabolism > glycerolipid biosynthesis
Child terms with annotated genes: Lipid metabolism > glycerolipid biosynthesis > phosphatidylserine > base-exchange pathway (1)
